Organism: Microcebus murinus. Proteins placed by automatic annotation (unreviewed entries).

Sub-pathway: FAD from FMN
Step 1 of 1: FAD synthase (EC 2.7.7.2). Genes: FLAD1 (A0A8C5UY95)
  FMN + ATP + H(+) = FAD + diphosphate [RHEA:17237]

Pathway: FAD biosynthesis (cofactor biosynthesis) in Microcebus murinus.
